One subsystem of EMBL GEMs Echinicola vietnamensis DSM 17526, a genome-scale metabolic model of Echinicola vietnamensis DSM 17526: 4 reactions and 3 genes.
The model file names no subsystems; reactions are grouped by the subsystem or pathway that their identifiers have in BiGG, VMH, KEGG or MetaCyc, so a group may be only a fragment of its pathway.

reaction | equation | compartment | EC | gene rule | PMID
Dihydrodipicolinate reductase (NADH) reversible | 2,3-Dihydrodipicolinate + H+ + NADH ⇌ NAD+ + 2,3,4,5-Tetrahydrodipicolinate | cytosol | 1.3.1.26 | WP_015266199.1 | -
L-2,3,4,5-tetrahydrodipicolinate N2-acetyltransferase | Acetyl-CoA + H2O + 2,3,4,5-Tetrahydrodipicolinate → CoA + N-Acetyl-L-2-amino-6-oxopimelate | cytosol | 2.3.1.89 | WP_015264779.1 | -
E N-acetyl-L,L-diaminopimelate aminotransferase | L-Glutamate + N-Acetyl-L-2-amino-6-oxopimelate ⇌ 2-Oxoglutarate + N6-Acetyl-LL-2,6-diaminoheptanedioate | cytosol | 2.6.1.- | WP_015266709.1 | -
N-acetyl-L,L-diaminopimelate deacetylase | H2O + N6-Acetyl-LL-2,6-diaminoheptanedioate ⇌ LL-2,6-Diaminoheptanedioate + Acetate | cytosol | 3.5.1.47 | - | -

Genes: WP_015266709.1, WP_015266199.1, WP_015264779.1

Subsystem: Lysine biosynthesis